Metabolic network rhea_THEAC of Thermoplasma acidophilum (strain ATCC 25905 / DSM 1728 / JCM 9062 / NBRC 15155 / AMRC-C165): one group of reactions.

- S-sulfanyl-L-cysteinyl-[cysteine desulfurase] + [ThiS sulfur-carrier protein]-C-terminal Gly-Gly-AMP + AH2 <=> L-cysteinyl-[cysteine desulfurase] + AMP + [ThiS sulfur-carrier protein]-C-terminal-Gly-aminoethanethioate + A [generic compartment 1]. Genes: Ta0506
- D-glycero-D-manno-heptose 1-phosphate + phosphate <=> D-glycero-D-manno-heptose 1,7-bisphosphate + H2O [generic compartment 1]. Genes: Ta0544
- uridine(54) in tRNA <=> pseudouridine(54) in tRNA [generic compartment 1]. Genes: Ta1296
- 7-cyano-7-carbaguanosine(15) in tRNA + L-lysine <=> 7-N-[(5S)-5-amino-5-carboxypentyl]formamidino-7-deazaguanosine(15) in tRNA [generic compartment 1]. Genes: Ta0924
- a tRNA with a 3' CCA end + 2 CTP + ATP <=> 3 diphosphate + a tRNA with a 3' CCACCA end [generic compartment 1]. Genes: Ta1446

Group: reactions without an EC number
